Organism: Physcomitrium patens
Source: MapMan bin assignment (MapMan store resource 542)

Genes assigned to this bin (7):
pp3c10_21170v3.1, pp3c10_990v3.1, pp3c14_1810v3.1, pp3c1_18400v3.1, pp3c23_13100v3.1, pp3c24_2340v3.1, pp3c2_18620v3.1

MapMan bin: Protein biosynthesis > ribosome biogenesis > small ribosomal subunit (SSU) > SSU proteome > component eS10
Identifier: 17.1.3.1.13
Parent bin: Protein biosynthesis > ribosome biogenesis > small ribosomal subunit (SSU) > SSU proteome
